Ethylene biosynthesis from methionine

Organism: Cannabis sativa
Source: Plant Reactome R-CSC-1119334; GO: ethylene biosynthetic process (GO:0009693)

Inferred computationally, by protein orthology, from the curated rice pathway; names of forms and residue numbers follow that pathway's proteins.

Part of: Ethylene biosynthesis and signaling

Steps in order:

1. Methionine adenosyltransferase
Reaction: L-Met + ATP + H2O → AdoMet + Pi + PPi
Takes place in: cytosol
Catalyst: LOC115711364, methionine adenosyltransferase activity (EC 2.5.1.6)
Where:
  L-Met = L-methionine zwitterion
  AdoMet = S-adenosyl-L-methionine zwitterion
Follows, from another pathway: 5-methyltetrahydropteroyltriglutamate--homocysteine S-methyltransferase (in S-adenosyl-L-methionine cycle)
Leads to: step 2

2. 1-aminocyclopropane-1-carboxylate synthase
Reaction: AdoMet → 5'-methylthioadenosine + 1-aminocyclopropane-1-carboxylate
Takes place in: cytosol
Catalyst: aminocyclopropane carboxylate synthetase, 1-aminocyclopropane-1-carboxylate synthase activity (EC 4.4.1.14)
Where:
  5'-methylthioadenosine = 5'-S-methyl-5'-thioadenosine
  1-aminocyclopropane-1-carboxylate = 1-aminocyclopropanecarboxylic acid
  aminocyclopropane carboxylate synthetase = any of evm.TU.02.2359, evm.TU.02.1075, evm.TU.04.1579
Leads to: step 3
Leads on, in another pathway, to: Methylthioadenosine nucleosidase (in Methionine salvage pathway)

3. 1-aminocyclopropane-1-carboxylate oxidase
Reaction: 1-aminocyclopropane-1-carboxylate + AscH- + O2 → CO2 + H2O + L-dehydro-ascorbate + ethylene + HCN
Takes place in: cytosol
Catalyst: Homologues of 1-aminocyclopropane-1-carboxylate oxidase protein (LOC_OS09G27820.1), 1-aminocyclopropane-1-carboxylate oxidase activity (EC 1.14.17.4)
Where:
  AscH- = L-ascorbate
  ethylene = ethene
  HCN = hydrogen cyanide
  Homologues of 1-aminocyclopropane-1-carboxylate oxidase protein (LOC_OS09G27820.1) = any of LOC115699412, evm.TU.02.2819

Participating genes (6): LOC115699412, LOC115711364, evm.TU.02.1075, evm.TU.02.2359, evm.TU.02.2819, evm.TU.04.1579